Organism: Gordonia bronchialis DSM 43247. Proteins placed by automatic annotation (unreviewed entries).

Member: ethanolamine ammonia-lyase (EC 4.3.1.7). Genes: eutB (Gbro_2932, D0L9X5), eutC (Gbro_2933, D0L9X6)
  ethanolamine = acetaldehyde + NH4(+) [RHEA:15313]

Pathway: ethanolamine degradation (amine and polyamine degradation) in Gordonia bronchialis DSM 43247.
